# Purine metabolism - Komagataeibacter oboediens
KEGG pathway koi00230
Organism: Komagataeibacter oboediens (Prokaryotes > Bacteria > Alphaproteobacteria > Komagataeibacter)
Projected from a reference pathway through KEGG orthologs, so not all of it need apply to this organism.
Class: Metabolism > Nucleotide metabolism

De novo purine biosynthesis, PRPP + glutamine => IMP (module M00048, complete in this genome):
(1) 5-Phospho-alpha-D-ribose 1-diphosphate + L-Glutamine => 5-Phosphoribosylamine. 5-Phosphoribosylamine + Diphosphate + L-Glutamate <=> L-Glutamine + 5-Phospho-alpha-D-ribose 1-diphosphate + H2O (R01072, EC 2.4.2.14). Catalysed by amidophosphoribosyltransferase: purF (LV478_06580).
(2) 5-Phosphoribosylamine => 5'-Phosphoribosylglycinamide. ATP + 5-Phosphoribosylamine + Glycine <=> ADP + Orthophosphate + 5'-Phosphoribosylglycinamide (R04144, EC 6.3.4.13). Catalysed by phosphoribosylamine---glycine ligase: purD (LV478_06545).
(3) 5'-Phosphoribosylglycinamide => 5'-Phosphoribosyl-N-formylglycinamide. 10-Formyltetrahydrofolate + 5'-Phosphoribosylglycinamide <=> Tetrahydrofolate + 5'-Phosphoribosyl-N-formylglycinamide (R04325, EC 2.1.2.2). Catalysed by phosphoribosylglycinamide formyltransferase 1: purN (LV478_09075).
(4) 5'-Phosphoribosyl-N-formylglycinamide => 2-(Formamido)-N1-(5'-phosphoribosyl)acetamidine. ATP + 5'-Phosphoribosyl-N-formylglycinamide + L-Glutamine + H2O <=> ADP + Orthophosphate + 2-(Formamido)-N1-(5'-phosphoribosyl)acetamidine + L-Glutamate (R04463, EC 6.3.5.3). Catalysed by phosphoribosylformylglycinamidine synthase subunit PurS: purS (LV478_15195); phosphoribosylformylglycinamidine synthase subunit PurQ / glutaminase: purQ (LV478_15205); phosphoribosylformylglycinamidine synthase subunit PurL: purL (LV478_15210).
(5) 2-(Formamido)-N1-(5'-phosphoribosyl)acetamidine => Aminoimidazole ribotide. ATP + 2-(Formamido)-N1-(5'-phosphoribosyl)acetamidine <=> ADP + Orthophosphate + Aminoimidazole ribotide (R04208, EC 6.3.3.1). Catalysed by phosphoribosylformylglycinamidine cyclo-ligase: purM (LV478_09080).
(6) Aminoimidazole ribotide => 5-Carboxyamino-1-(5-phospho-D-ribosyl)imidazole. ATP + Aminoimidazole ribotide + HCO3- <=> ADP + Orthophosphate + 5-Carboxyamino-1-(5-phospho-D-ribosyl)imidazole (R07404, EC 6.3.4.18). Catalysed by 5-(carboxyamino)imidazole ribonucleotide synthase: LV478_09210.
(7) 5-Carboxyamino-1-(5-phospho-D-ribosyl)imidazole <=> 1-(5-Phospho-D-ribosyl)-5-amino-4-imidazolecarboxylate (R07405, EC 5.4.99.18). Catalysed by 5-(carboxyamino)imidazole ribonucleotide mutase: purE (LV478_09215).
(8) 1-(5-Phospho-D-ribosyl)-5-amino-4-imidazolecarboxylate <=> 1-(5'-Phosphoribosyl)-5-amino-4-(N-succinocarboxamide)-imidazole. ATP + 1-(5-Phospho-D-ribosyl)-5-amino-4-imidazolecarboxylate + L-Aspartate <=> ADP + Orthophosphate + 1-(5'-Phosphoribosyl)-5-amino-4-(N-succinocarboxamide)-imidazole (R04591, EC 6.3.2.6). Catalysed by phosphoribosylaminoimidazole-succinocarboxamide synthase: LV478_15190.
(9) 1-(5'-Phosphoribosyl)-5-amino-4-(N-succinocarboxamide)-imidazole <=> 1-(5'-Phosphoribosyl)-5-amino-4-imidazolecarboxamide. 1-(5'-Phosphoribosyl)-5-amino-4-(N-succinocarboxamide)-imidazole <=> Fumarate + 1-(5'-Phosphoribosyl)-5-amino-4-imidazolecarboxamide (R04559, EC 4.3.2.2). Catalysed by adenylosuccinate lyase: purB (LV478_15180).
(10) 1-(5'-Phosphoribosyl)-5-amino-4-imidazolecarboxamide => 1-(5'-Phosphoribosyl)-5-formamido-4-imidazolecarboxamide. 10-Formyltetrahydrofolate + 1-(5'-Phosphoribosyl)-5-amino-4-imidazolecarboxamide <=> Tetrahydrofolate + 1-(5'-Phosphoribosyl)-5-formamido-4-imidazolecarboxamide (R04560, EC 2.1.2.3). Catalysed by phosphoribosylaminoimidazolecarboxamide formyltransferase / IMP cyclohydrolase: purH (LV478_05540).
(11) 1-(5'-Phosphoribosyl)-5-formamido-4-imidazolecarboxamide <=> IMP. IMP + H2O <=> 1-(5'-Phosphoribosyl)-5-formamido-4-imidazolecarboxamide (R01127, EC 3.5.4.10). Catalysed by phosphoribosylaminoimidazolecarboxamide formyltransferase / IMP cyclohydrolase: purH.

Guanine ribonucleotide biosynthesis, IMP => GDP,GTP (module M00050, complete in this genome):
(1) IMP => Xanthosine 5'-phosphate. IMP + NAD+ + H2O <=> Xanthosine 5'-phosphate + NADH + H+ (R01130, EC 1.1.1.205). Catalysed by IMP dehydrogenase: guaB (LV478_15425).
(2) Xanthosine 5'-phosphate => GMP. ATP + Xanthosine 5'-phosphate + Ammonia <=> AMP + Diphosphate + GMP (R01230, EC 6.3.5.2). Catalysed by GMP synthase (glutamine-hydrolysing): guaA (LV478_16470). Alternatively: ATP + Xanthosine 5'-phosphate + L-Glutamine + H2O <=> AMP + Diphosphate + GMP + L-Glutamate (R01231, EC 6.3.5.2). Catalysed by GMP synthase (glutamine-hydrolysing): guaA.
(3) GMP <=> GDP. ATP + GMP <=> ADP + GDP (R00332, EC 2.7.4.8). Catalysed by guanylate kinase: gmk (LV478_05455).
(4) GDP <=> GTP. ATP + GDP <=> ADP + GTP (R00330, EC 2.7.4.6). Catalysed by nucleoside-diphosphate kinase: ndk (LV478_09070).

Adenine ribonucleotide biosynthesis, IMP => ADP,ATP (module M00049, complete in this genome):
(1) IMP => N6-(1,2-Dicarboxyethyl)-AMP. GTP + IMP + L-Aspartate <=> GDP + Orthophosphate + N6-(1,2-Dicarboxyethyl)-AMP (R01135, EC 6.3.4.4). Catalysed by adenylosuccinate synthase: LV478_08145.
(2) N6-(1,2-Dicarboxyethyl)-AMP => AMP. N6-(1,2-Dicarboxyethyl)-AMP <=> Fumarate + AMP (R01083, EC 4.3.2.2). Catalysed by adenylosuccinate lyase: purB.
(3) AMP <=> ADP. ATP + AMP <=> 2 ADP (R00127, EC 2.7.4.3). Catalysed by adenylate kinase: LV478_17825.
(4) ADP <=> ATP. ATP + NDP <=> ADP + Nucleoside triphosphate (R00331, EC 2.7.4.6). Catalysed by nucleoside-diphosphate kinase: ndk.

Deoxyribonucleotide biosynthesis, ADP/GDP/CDP/UDP => dATP/dGTP/dCTP/dUTP (module M00053, complete in this genome):
(1) ADP => dADP. dADP + Thioredoxin disulfide + H2O <=> Thioredoxin + ADP (R02017, EC 1.17.4.1). Catalysed by ribonucleoside-diphosphate reductase alpha chain: LV478_15480, LV478_07145; ribonucleoside-diphosphate reductase beta chain: LV478_11870, LV478_13110, LV478_15485.
(2) dADP <=> dATP. ATP + dADP <=> ADP + dATP (R01137, EC 2.7.4.6). Catalysed by nucleoside-diphosphate kinase: ndk.
(3) New starting compound: GDP => dGDP. dGDP + Thioredoxin disulfide + H2O <=> GDP + Thioredoxin (R02019, EC 1.17.4.1). Catalysed by ribonucleoside-diphosphate reductase alpha chain: LV478_15480, LV478_07145; ribonucleoside-diphosphate reductase beta chain: LV478_11870, LV478_13110, LV478_15485.
(4) dGDP <=> dGTP. ATP + dGDP <=> ADP + dGTP (R01857, EC 2.7.4.6). Catalysed by nucleoside-diphosphate kinase: ndk.
(5) New starting compound: CDP => dCDP. dCDP + Thioredoxin disulfide + H2O <=> Thioredoxin + CDP (R02024, EC 1.17.4.1). Catalysed by ribonucleoside-diphosphate reductase alpha chain: LV478_15480, LV478_07145; ribonucleoside-diphosphate reductase beta chain: LV478_11870, LV478_13110, LV478_15485.
(6) dCDP => dCTP. ATP + dCDP <=> ADP + dCTP (R02326, EC 2.7.4.6). Catalysed by nucleoside-diphosphate kinase: ndk.
(7) New starting compound: UDP => dUDP. dUDP + Thioredoxin disulfide + H2O <=> Thioredoxin + UDP (R02018, EC 1.17.4.1). Catalysed by ribonucleoside-diphosphate reductase alpha chain: LV478_15480, LV478_07145; ribonucleoside-diphosphate reductase beta chain: LV478_11870, LV478_13110, LV478_15485.
(8) dUDP => dUTP. ATP + dUDP <=> ADP + dUTP (R02331, EC 2.7.4.6). Catalysed by nucleoside-diphosphate kinase: ndk.

Purine degradation, xanthine => urea (module M00546, partly present):
(1) Xanthine => Urate. Xanthine + NAD+ + H2O <=> Urate + NADH + H+ (R02103, EC 1.17.1.4). Catalysed by xanthine dehydrogenase molybdenum-binding subunit: LV478_13685; xanthine dehydrogenase YagR molybdenum-binding subunit: LV478_02615; xanthine dehydrogenase YagS FAD-binding subunit: LV478_02620; xanthine dehydrogenase small subunit: xdhA (LV478_09105), LV478_13680; xanthine dehydrogenase large subunit: xdhB (LV478_09110); xanthine dehydrogenase YagT iron-sulfur-binding subunit: LV478_02625.
(2) Urate => 5-Hydroxyisourate. Urate + NADH + H+ + Oxygen <=> 5-Hydroxyisourate + NAD+ + H2O (R09514, EC 1.14.13.113). Catalysed by FAD-dependent urate hydroxylase: LV478_09125.
(3) 5-Hydroxyisourate => 5-Hydroxy-2-oxo-4-ureido-2,5-dihydro-1H-imidazole-5-carboxylate. 5-Hydroxyisourate + H2O <=> 5-Hydroxy-2-oxo-4-ureido-2,5-dihydro-1H-imidazole-5-carboxylate (R06601, EC 3.5.2.17). Catalysed by 5-hydroxyisourate hydrolase: uraH (LV478_09165).
(4) 5-Hydroxy-2-oxo-4-ureido-2,5-dihydro-1H-imidazole-5-carboxylate => (S)-Allantoin. 5-Hydroxy-2-oxo-4-ureido-2,5-dihydro-1H-imidazole-5-carboxylate <=> (S)-Allantoin + CO2 (R06604, EC 4.1.1.97). Catalysed by 2-oxo-4-hydroxy-4-carboxy-5-ureidoimidazoline decarboxylase: uraD (LV478_09160).
(5) (S)-Allantoin <=> Allantoate. (S)-Allantoin + H2O <=> Allantoate (R02425, EC 3.5.2.5). Catalysed by allantoinase: puuE (LV478_09155).
(6) Allantoate <=> Urea. Reaction R02422. No gene is listed for this step.

Adenine ribonucleotide degradation, AMP => Urate (module M00958, partly present):
(1) AMP => IMP. Reaction R00181. No gene is listed for this step.
(2) IMP => Inosine. Reaction R01126. No gene is listed for this step.
(3) From the substrate of step 1: AMP => Adenosine. Reaction R00183. No gene is listed for this step.
(4) Adenosine => Inosine. Adenosine + H2O <=> Inosine + Ammonia (R01560, EC 3.5.4.4). Catalysed by adenosine deaminase: LV478_11365, LV478_14275; purine-nucleoside/S-methyl-5'-thioadenosine phosphorylase / adenosine deaminase: pgeF (LV478_07295).
(5) Inosine <=> Hypoxanthine. Inosine + Orthophosphate <=> Hypoxanthine + alpha-D-Ribose 1-phosphate (R01863, EC 2.4.2.1). Catalysed by purine-nucleoside/S-methyl-5'-thioadenosine phosphorylase / adenosine deaminase: pgeF.
(6) Hypoxanthine => Xanthine. Hypoxanthine + NAD+ + H2O <=> Xanthine + NADH + H+ (R01768, EC 1.17.1.4). Catalysed by xanthine dehydrogenase molybdenum-binding subunit: LV478_13685; xanthine dehydrogenase YagR molybdenum-binding subunit: LV478_02615; xanthine dehydrogenase YagS FAD-binding subunit: LV478_02620; xanthine dehydrogenase small subunit: xdhA, LV478_13680; xanthine dehydrogenase large subunit: xdhB; xanthine dehydrogenase YagT iron-sulfur-binding subunit: LV478_02625.
(7) Xanthine => Urate. Reaction R02103 (LV478_13685, LV478_02615, LV478_02620, xdhA, LV478_13680, xdhB, LV478_02625), as in step 1 of module M00546.

Guanine ribonucleotide degradation, GMP => Urate (module M00959, partly present):
(1) GMP => Guanosine. Reaction R01227. No gene is listed for this step.
(2) Guanosine <=> Guanine. Guanosine + Orthophosphate <=> Guanine + alpha-D-Ribose 1-phosphate (R02147, EC 2.4.2.1). Catalysed by purine-nucleoside/S-methyl-5'-thioadenosine phosphorylase / adenosine deaminase: pgeF.
(3) Guanine => Xanthine. Guanine + H2O <=> Xanthine + Ammonia (R01676, EC 3.5.4.3). Catalysed by guanine deaminase: LV478_13255, guaD (LV478_16545).
(4) Xanthine => Urate. Reaction R02103 (LV478_13685, LV478_02615, LV478_02620, xdhA, LV478_13680, xdhB, LV478_02625), as in step 1 of module M00546.

Further reactions:
* D-Ribose 5-phosphate => 5-Phospho-alpha-D-ribose 1-diphosphate. ATP + D-Ribose 5-phosphate <=> AMP + 5-Phospho-alpha-D-ribose 1-diphosphate (R01049, EC 2.7.6.1). Catalysed by ribose-phosphate pyrophosphokinase: LV478_07305.
* 1-(5'-Phosphoribosyl)-5-amino-4-imidazolecarboxamide <=> 5-Amino-4-imidazolecarboxyamide. 1-(5'-Phosphoribosyl)-5-amino-4-imidazolecarboxamide + Diphosphate <=> 5-Amino-4-imidazolecarboxyamide + 5-Phospho-alpha-D-ribose 1-diphosphate (R04378, EC 2.4.2.7). Catalysed by adenine phosphoribosyltransferase: LV478_06060.
* AMP => Adenine. AMP + H2O <=> Adenine + D-Ribose 5-phosphate (R00182, EC 3.2.2.4). Catalysed by AMP nucleosidase: LV478_06985.
* Adenine => Hypoxanthine. Adenine + H2O <=> Hypoxanthine + Ammonia (R01244, EC 3.5.4.2). Catalysed by adenine deaminase: ade (LV478_06495), LV478_14195; adenine deaminase: add (LV478_11370).
* dAMP <=> dADP. ATP + dAMP <=> ADP + dADP (R01547, EC 2.7.4.3). Catalysed by adenylate kinase: LV478_17825.
* Deoxyadenosine => Deoxyinosine. Deoxyadenosine + H2O <=> Deoxyinosine + Ammonia (R02556, EC 3.5.4.4). Catalysed by adenosine deaminase: LV478_11365, LV478_14275.
* AMP <=> Adenine. AMP + Diphosphate <=> Adenine + 5-Phospho-alpha-D-ribose 1-diphosphate (R00190, EC 2.4.2.7). Catalysed by adenine phosphoribosyltransferase: LV478_06060.
* Adenosine <=> Adenine. Adenosine + Orthophosphate <=> Adenine + alpha-D-Ribose 1-phosphate (R01561, EC 2.4.2.1). Catalysed by purine-nucleoside/S-methyl-5'-thioadenosine phosphorylase / adenosine deaminase: pgeF.
* Xanthine => Xanthosine 5'-phosphate. Xanthosine 5'-phosphate + Diphosphate <=> Xanthine + 5-Phospho-alpha-D-ribose 1-diphosphate (R02142, EC 2.4.2.22). Catalysed by xanthine phosphoribosyltransferase: gpt (LV478_16775).
* (S)-Allantoin <=> (R)(-)-Allantoin (R03925, EC 5.1.99.3). Catalysed by allantoin racemase: LV478_11395.
* Allantoate => (S)-Ureidoglycine. Allantoate + H2O <=> (S)-Ureidoglycine + Ammonia + CO2 (R02423, EC 3.5.3.9). Catalysed by allantoate deiminase: LV478_09145.
* Carbamoyl phosphate => HCO3- + Ammonia. ATP + Ammonia + HCO3- <=> ADP + Carbamoyl phosphate + H2O (R00150, EC 2.7.2.2). Catalysed by carbamate kinase: LV478_11305.
* Oxamate => Oxalate + Ammonia. Oxamate + H2O <=> Oxalate + Ammonia (R11617, EC 3.5.1.126). Catalysed by oxamate amidohydrolase: LV478_09140.
* (S)-Ureidoglycine => Glycine + Oxalureate. (S)-Ureidoglycine + Glyoxylate <=> Glycine + Oxalureate (R10908, EC 2.6.1.112). Catalysed by (S)-ureidoglycine---glyoxylate transaminase: LV478_09150.
* ATP => AMP. ATP + H2O <=> AMP + Diphosphate (R00087, EC 3.6.1.9). Catalysed by nucleoside triphosphate diphosphatase: mazG (LV478_08120).
* ATP => 3',5'-Cyclic AMP. ATP <=> 3',5'-Cyclic AMP + Diphosphate (R00089, EC 4.6.1.1). Catalysed by adenylate cyclase: LV478_10350.
* 3',5'-Cyclic AMP => AMP. 3',5'-Cyclic AMP + H2O <=> AMP (R00191, EC 3.1.4.17). Catalysed by 3',5'-cyclic-nucleotide phosphodiesterase: LV478_16355.
* Guanine => GMP. GMP + Diphosphate <=> Guanine + 5-Phospho-alpha-D-ribose 1-diphosphate (R01229, EC 2.4.2.22). Catalysed by xanthine phosphoribosyltransferase: gpt.
* dGTP => dGMP. dGTP + H2O <=> dGMP + Diphosphate (R01855, EC 3.6.1.-). Catalysed by XTP/dITP diphosphohydrolase: rdgB (LV478_06190).
* dGMP <=> dGDP. ATP + dGMP <=> ADP + dGDP (R02090, EC 2.7.4.8). Catalysed by guanylate kinase: gmk.
* N6-Succino-2-amino-2'-deoxyadenylate => dZMP. N6-Succino-2-amino-2'-deoxyadenylate <=> dZMP + Fumarate (R12851, EC 4.3.2.2). Catalysed by adenylosuccinate lyase: purB.
* dZMP => dZDP. dZMP + ATP <=> dZDP + ADP (R12852, EC 2.7.4.8). Catalysed by guanylate kinase: gmk.
* dZDP => dZTP. dZDP + ATP <=> dZTP + ADP (R12853, EC 2.7.4.6). Catalysed by nucleoside-diphosphate kinase: ndk.
* dGTP => Deoxyguanosine. dGTP + H2O <=> Deoxyguanosine + Triphosphate (R01856, EC 3.1.5.1). Catalysed by dGTPase: LV478_08260.
* GTP => GMP. GTP + H2O <=> GMP + Diphosphate (R00426, EC 3.6.1.9). Catalysed by nucleoside triphosphate diphosphatase: mazG.
* GTP => Guanosine 3'-diphosphate 5'-triphosphate. ATP + GTP <=> AMP + Guanosine 3'-diphosphate 5'-triphosphate (R00429, EC 2.7.6.5). Catalysed by GTP diphosphokinase / guanosine-3',5'-bis(diphosphate) 3'-diphosphatase: LV478_08505.
* Guanosine 3'-diphosphate 5'-triphosphate <=> Guanosine 3',5'-bis(diphosphate). Guanosine 3'-diphosphate 5'-triphosphate + H2O <=> Guanosine 3',5'-bis(diphosphate) + Orthophosphate (R03409, EC 3.6.1.11, 3.6.1.40). Catalysed by exopolyphosphatase / guanosine-5'-triphosphate,3'-diphosphate pyrophosphatase: LV478_09095, LV478_15675.
* Guanosine 3',5'-bis(diphosphate) <=> GDP. Guanosine 3',5'-bis(diphosphate) + H2O <=> GDP + Diphosphate (R00336, EC 3.1.7.2). Catalysed by GTP diphosphokinase / guanosine-3',5'-bis(diphosphate) 3'-diphosphatase: LV478_08505.
* GTP => 3',5'-Cyclic GMP. GTP <=> 3',5'-Cyclic GMP + Diphosphate (R00434, EC 4.6.1.1). Catalysed by adenylate cyclase: LV478_10350.
* 3',5'-Cyclic GMP => GMP. 3',5'-Cyclic GMP + H2O <=> GMP (R01234, EC 3.1.4.17). Catalysed by 3',5'-cyclic-nucleotide phosphodiesterase: LV478_16355.
* IDP <=> ITP. ATP + IDP <=> ADP + ITP (R00722, EC 2.7.4.6). Catalysed by nucleoside-diphosphate kinase: ndk.
* ITP => IMP. ITP + H2O <=> IMP + Diphosphate (R00720, EC 3.6.1.66). Catalysed by XTP/dITP diphosphohydrolase: rdgB; nucleoside triphosphate diphosphatase: mazG.
* ADP-ribose => alpha-D-Ribose 1-phosphate. ADP-ribose + H2O <=> alpha-D-Ribose 1-phosphate + AMP (R01885, EC 3.6.1.21). Catalysed by ADP-sugar diphosphatase: LV478_13220.
* alpha-D-Ribose 1-phosphate <=> D-Ribose 5-phosphate (R01057, EC 5.4.2.2). Catalysed by phosphoglucomutase: pgm (LV478_16345).
* XTP => Xanthosine 5'-phosphate. XTP + H2O <=> Xanthosine 5'-phosphate + Diphosphate (R02720, EC 3.6.1.66). Catalysed by XTP/dITP diphosphohydrolase: rdgB.
* dIDP <=> dITP. ATP + dIDP <=> ADP + dITP (R03530, EC 2.7.4.6). Catalysed by nucleoside-diphosphate kinase: ndk.
* dITP => 2'-Deoxyinosine 5'-phosphate. dITP + H2O <=> 2'-Deoxyinosine 5'-phosphate + Diphosphate (R03531, EC 3.6.1.66). Catalysed by XTP/dITP diphosphohydrolase: rdgB.
* 2',3'-Cyclic AMP => 3'-AMP. 2',3'-Cyclic AMP + H2O <=> 3'-AMP (R03537, EC 3.1.4.16). Catalysed by 2',3'-cyclic-nucleotide 2'-phosphodiesterase: LV478_06960.
* 2',3'-Cyclic GMP => Guanosine 3'-phosphate. 2',3'-Cyclic GMP + H2O <=> Guanosine 3'-phosphate (R05135, EC 3.1.4.16). Catalysed by 2',3'-cyclic-nucleotide 2'-phosphodiesterase: LV478_06960.
* Sulfate => Adenylyl sulfate. ATP + Sulfate <=> Diphosphate + Adenylyl sulfate (R00529, EC 2.7.7.4). Catalysed by bifunctional enzyme CysN/CysC: cysC (LV478_15850); sulfate adenylyltransferase subunit 2: LV478_15855.
* Adenylyl sulfate => 3'-Phosphoadenylyl sulfate. ATP + Adenylyl sulfate <=> ADP + 3'-Phosphoadenylyl sulfate (R00509, EC 2.7.1.25). Catalysed by bifunctional enzyme CysN/CysC: cysC.

Modules complete in this genome:
* De novo purine biosynthesis, PRPP + glutamine => IMP (M00048)
* Adenine ribonucleotide biosynthesis, IMP => ADP,ATP (M00049)
* Guanine ribonucleotide biosynthesis, IMP => GDP,GTP (M00050)
* Deoxyribonucleotide biosynthesis, ADP/GDP/CDP/UDP => dATP/dGTP/dCTP/dUTP (M00053)
* PRPP biosynthesis, ribose-5P => PRPP (M00005)
